Subunit: TAB1
Organism: Homo sapiens

Predicted complexes listed under this subunit:
1. TAB1, ALMS1, AARSD1, TRIM45 [hu.MAP2]
2. UBOX5, TAB1, TAB3, TAB2, EMILIN1 [hu.MAP2]